L-arginine biosynthesis in Bacteroides thetaiotaomicron VPI-5482

Class: Amino-acid biosynthesis. Proteins placed by automatic annotation (unreviewed entries).

Sub-pathway: carbamoyl phosphate from bicarbonate
Step 1 of 1: carbamoyl-phosphate synthase (glutamine-hydrolyzing) (EC 6.3.5.5). Genes: carA (BT_0556, Q8AAA9)
  hydrogencarbonate + L-glutamine + 2 ATP + H2O = carbamoyl phosphate + L-glutamate + 2 ADP + phosphate + 2 H(+) [RHEA:18633]
  L-glutamine + H2O = L-glutamate + NH4(+) [RHEA:15889]

Not placed at a step:
Other members. Genes: BT_3760 (Q8A1A6)
